Organism: Actinomadura chibensis. Proteins placed by automatic annotation (unreviewed entries).

Other members. Genes: FXF69_14530 (A0A5D0NQ57)

Pathway: protein glycosylation (protein modification) in Actinomadura chibensis.
